Organism: Gulbenkiania mobilis. Proteins placed by automatic annotation (unreviewed entries).

Sub-pathway: adenosylcobalamin from cob(II)yrinate a,c-diamide
Step 5 of 7: adenosylcobinamide-phosphate guanylyltransferase (EC 2.7.7.62); adenosylcobinamide kinase (EC 2.7.1.156). Genes: Ga0061063_0887 (A0A0K6GU48)
  adenosylcob(III)inamide phosphate + GTP + H(+) = adenosylcob(III)inamide-GDP + diphosphate [RHEA:22712]
  adenosylcob(III)inamide + ATP = adenosylcob(III)inamide phosphate + ADP + H(+) [RHEA:15769]
  adenosylcob(III)inamide + GTP = adenosylcob(III)inamide phosphate + GDP + H(+) [RHEA:15765]
Step 7 of 7: adenosylcobinamide-GDP ribazoletransferase (EC 2.7.8.26). Genes: cobS (Ga0061063_0891, A0A0K6GTI9)
  alpha-ribazole + adenosylcob(III)inamide-GDP = adenosylcob(III)alamin + GMP + H(+) [RHEA:16049]
  alpha-ribazole 5'-phosphate + adenosylcob(III)inamide-GDP = adenosylcob(III)alamin 5'-phosphate + GMP + H(+) [RHEA:23560]

Sub-pathway: precorrin-2 from uroporphyrinogen III
Step 1 of 1: uroporphyrinogen-III C-methyltransferase (EC 2.1.1.107); precorrin-2 dehydrogenase (EC 1.3.1.76); sirohydrochlorin ferrochelatase (EC 4.99.1.4). Genes: cysG (Ga0061063_0691, A0A0K6GSV0)
  uroporphyrinogen III + 2 S-adenosyl-L-methionine = precorrin-2 + 2 S-adenosyl-L-homocysteine + H(+) [RHEA:32459]
  precorrin-2 + NAD(+) = sirohydrochlorin + NADH + 2 H(+) [RHEA:15613]
  siroheme + 2 H(+) = sirohydrochlorin + Fe(2+) [RHEA:24360]

Not placed at a step:
Other members. Genes: cobD (Ga0061063_2294, A0A0K6H2Z0)

Pathway: adenosylcobalamin biosynthesis (cofactor biosynthesis) in Gulbenkiania mobilis.
